Glycolysis/gluconeogenesis in Synergistes sp 3 1 syn1
Subsystem of AGORA2 Synergistes sp 3 1 syn1, a genome-scale metabolic model of Synergistes sp 3 1 syn1, version 2.01. It holds 19 reactions and 27 genes.

1. alcohol dehydrogenase (ethanol) (ALCD2x), EC 1.1.1.1, 1.1.1.71
   Ethanol + Nicotinamide adenine dinucleotide <-> Acetaldehyde + proton + Nicotinamide adenine dinucleotide - reduced  (cytosol)
   Genes: HMPREF1006_RS07100 or HMPREF1006_RS03575 or HMPREF1006_RS06490 or HMPREF1006_RS07085 or HMPREF1006_RS01585 or HMPREF1006_RS10900 or HMPREF1006_RS13185 or HMPREF1006_RS07045 or HMPREF1006_RS15320

2. Enolase (ENO), EC 4.2.1.11
   D-Glycerate 2-phosphate <-> Water + Phosphoenolpyruvate  (cytosol)
   Genes: HMPREF1006_RS12040 or HMPREF1006_RS04235

3. Pyruvate Kinase (PYK), EC 2.7.1.40
   ADP + proton + Phosphoenolpyruvate -> ATP + Pyruvate  (cytosol)
   Genes: HMPREF1006_RS04365

4. Pyruvate,phosphate dikinase. (PPDK), EC 2.7.9.1
   ATP + hydrogenphosphate + Pyruvate -> AMP + proton + Phosphoenolpyruvate + Diphosphate  (cytosol)
   Genes: HMPREF1006_RS06020

5. phosphoenolpyruvate synthase (PPS), EC 2.7.9.2
   ATP + Water + Pyruvate -> AMP + 2 proton + Phosphoenolpyruvate + hydrogenphosphate  (cytosol)
   Genes: HMPREF1006_RS00465

6. glucose-1-phosphate adenylyltransferase (GLGC), EC 2.7.7.27
   ATP + D-Glucose 1-phosphate + proton -> ADP alpha-D-glucoside(2-) + Diphosphate  (cytosol)
   Genes: HMPREF1006_RS07460 and unknown gene

7. pyruvate dehydrogenase (dihydrolipoamide dehydrogenase) (PDHc), EC 1.8.1.4
   dihydrolipoamide + Nicotinamide adenine dinucleotide -> proton + lipoamide + Nicotinamide adenine dinucleotide - reduced  (cytosol)
   Genes: HMPREF1006_RS03980

8. Phosphofructokinase (PFK_2), EC 2.7.1.11
   ATP + D-Tagatose 6-phosphate -> ADP + proton + D-Tagatose 1,6-biphosphate  (cytosol)
   Genes: HMPREF1006_RS09085

9. Phosphoglycerate Mutase (PGM), EC 5.4.2.1, 5.4.2.11, 5.4.2.12
   D-Glycerate 2-phosphate <-> 3-Phospho-D-glycerate  (cytosol)
   Genes: HMPREF1006_RS09845 or HMPREF1006_RS07815 or HMPREF1006_RS10290 or HMPREF1006_RS02040

10. Phosphoglycerate Kinase (PGK), EC 2.7.2.3
   3-Phospho-D-glycerate + ATP <-> 3-Phospho-D-glyceroyl phosphate + ADP  (cytosol)
   Genes: HMPREF1006_RS09695

11. Glyceraldehyde-3-Phosphate Dehydrogenase (GAPD), EC 1.2.1.12, 1.2.1.59
   Glyceraldehyde 3-phosphate + Nicotinamide adenine dinucleotide + hydrogenphosphate <-> 3-Phospho-D-glyceroyl phosphate + proton + Nicotinamide adenine dinucleotide - reduced  (cytosol)
   Genes: HMPREF1006_RS09690

12. Phosphoglucomutase (PGMT), EC 5.4.2.2, 5.4.2.5, 5.4.2.8
   D-Glucose 1-phosphate <-> D-Glucose 6-phosphate  (cytosol)
   Genes: HMPREF1006_RS13175

13. alpha-D-Glucose 6-phosphate ketol-isomerase (G6PI), EC 5.3.1.9
   D-Glucose 6-phosphate <-> beta-D-glucose 6-phosphate  (cytosol)
   Genes: HMPREF1006_RS10825

14. beta-D-Glucose 6-phosphate ketol-isomerase (G6PI3), EC 5.3.1.9
   beta-D-glucose 6-phosphate <-> D-Fructose 6-phosphate  (cytosol)
   Genes: HMPREF1006_RS10825

15. Phosphofructokinase (PFK), EC 2.7.1.11
   ATP + D-Fructose 6-phosphate -> ADP + D-Fructose 1,6-bisphosphate + proton  (cytosol)
   Genes: HMPREF1006_RS09085

16. Fructose-Bisphosphate Aldolase (FBA), EC 4.1.2.13
   D-Fructose 1,6-bisphosphate <-> Dihydroxyacetone phosphate + Glyceraldehyde 3-phosphate  (cytosol)

17. Triose-Phosphate Isomerase (TPI), EC 5.3.1.1
   Dihydroxyacetone phosphate <-> Glyceraldehyde 3-phosphate  (cytosol)
   Genes: HMPREF1006_RS09700

18. Fructose-Bisphosphatase (FBP), EC 3.1.3.11
   D-Fructose 1,6-bisphosphate + Water -> D-Fructose 6-phosphate + hydrogenphosphate  (cytosol)
   Genes: HMPREF1006_RS11650

19. Glucose-6-Phosphate Isomerase (PGI), EC 5.3.1.9
   D-Glucose 6-phosphate <-> D-Fructose 6-phosphate  (cytosol)
   Genes: HMPREF1006_RS10825

Genes: HMPREF1006_RS07100, HMPREF1006_RS03575, HMPREF1006_RS06490, HMPREF1006_RS07085, HMPREF1006_RS01585, HMPREF1006_RS10900, HMPREF1006_RS13185, HMPREF1006_RS07045, HMPREF1006_RS15320, HMPREF1006_RS12040, HMPREF1006_RS04235, HMPREF1006_RS11650, HMPREF1006_RS10825, HMPREF1006_RS09690, HMPREF1006_RS07460, HMPREF1006_RS03980, HMPREF1006_RS09085, HMPREF1006_RS09695, HMPREF1006_RS09845, HMPREF1006_RS07815, HMPREF1006_RS10290, HMPREF1006_RS02040, HMPREF1006_RS13175, HMPREF1006_RS06020, HMPREF1006_RS00465, HMPREF1006_RS04365, HMPREF1006_RS09700